# LAMC2
Organism: Sus scrofa

Receptors in cell-cell communication lists:
ITGA3: listed by ConnectomeDB2025; inferred from the human pair; PMID 16413178, 9624186
ITGA6: listed by ConnectomeDB2025; inferred from the human pair; PMID 16413178
ITGB1 (Integrin beta-1): listed by ConnectomeDB2025; inferred from the human pair; PMID 16413178, 9624186
ITGB4: listed by ConnectomeDB2025; inferred from the human pair; PMID 16413178